# Peptidoglycan biosynthesis - Roseobacter denitrificans
KEGG pathway rde00550
Organism: Roseobacter denitrificans (Prokaryotes > Bacteria > Alphaproteobacteria > Roseobacter)
Derived from the reference map by orthology, which does not show that the pathway is active here.
Class: Metabolism > Glycan biosynthesis and metabolism

## Reactions
* UDP-N-acetyl-alpha-D-glucosamine => UDP-N-acetyl-3-(1-carboxyvinyl)-D-glucosamine. Phosphoenolpyruvate + UDP-N-acetyl-alpha-D-glucosamine <=> UDP-N-acetyl-3-(1-carboxyvinyl)-D-glucosamine + Orthophosphate (R00660, EC 2.5.1.7). Catalysed by UDP-N-acetylglucosamine 1-carboxyvinyltransferase: murA (RD1_1065).
* UDP-N-acetyl-3-(1-carboxyvinyl)-D-glucosamine => UDP-N-acetylmuramate. UDP-N-acetylmuramate + NAD+ <=> UDP-N-acetyl-3-(1-carboxyvinyl)-D-glucosamine + NADH + H+ (R03191, EC 1.3.1.98). Catalysed by UDP-N-acetylmuramate dehydrogenase: murB (RD1_3352).
* UDP-N-acetylmuramate => UDP-N-acetylmuramoyl-L-alanine. ATP + UDP-N-acetylmuramate + L-Alanine <=> ADP + Orthophosphate + UDP-N-acetylmuramoyl-L-alanine (R03193, EC 6.3.2.8). Catalysed by UDP-N-acetylmuramate--alanine ligase: murC (RD1_3355).
* UDP-N-acetylmuramoyl-L-alanine => UDP-N-acetylmuramoyl-L-alanyl-D-glutamate. ATP + UDP-N-acetylmuramoyl-L-alanine + D-Glutamate <=> ADP + Orthophosphate + UDP-N-acetylmuramoyl-L-alanyl-D-glutamate (R02783, EC 6.3.2.9). Catalysed by UDP-N-acetylmuramoylalanine--D-glutamate ligase: murD (RD1_3361).
* UDP-N-acetylmuramoyl-L-alanyl-gamma-D-glutamyl-L-lysine + D-Alanyl-D-alanine => UDPMurNAc(oyl-L-Ala-D-gamma-Glu-L-Lys-D-Ala-D-Ala). ATP + UDP-N-acetylmuramoyl-L-alanyl-gamma-D-glutamyl-L-lysine + D-Alanyl-D-alanine <=> ADP + Orthophosphate + UDPMurNAc(oyl-L-Ala-D-gamma-Glu-L-Lys-D-Ala-D-Ala) (R04573, EC 6.3.2.10). Catalysed by UDP-N-acetylmuramoyl-tripeptide--D-alanyl-D-alanine ligase: murF (RD1_3364).
* UDPMurNAc(oyl-L-Ala-D-gamma-Glu-L-Lys-D-Ala-D-Ala) + di-trans,poly-cis-Undecaprenyl phosphate => MurAc(oyl-L-Ala-D-gamma-Glu-L-Lys-D-Ala-D-Ala)-diphospho-undecaprenol. UDPMurNAc(oyl-L-Ala-D-gamma-Glu-L-Lys-D-Ala-D-Ala) + di-trans,poly-cis-Undecaprenyl phosphate <=> UMP + MurAc(oyl-L-Ala-D-gamma-Glu-L-Lys-D-Ala-D-Ala)-diphospho-undecaprenol (R05629, EC 2.7.8.13). Catalysed by phospho-N-acetylmuramoyl-pentapeptide-transferase: mraY (RD1_3363).
* MurAc(oyl-L-Ala-D-gamma-Glu-L-Lys-D-Ala-D-Ala)-diphospho-undecaprenol => Undecaprenyl-diphospho-N-acetylmuramoyl-(N-acetylglucosamine)-L-alanyl-gamma-D-glutamyl-L-lysyl-D-alanyl-D-alanine. MurAc(oyl-L-Ala-D-gamma-Glu-L-Lys-D-Ala-D-Ala)-diphospho-undecaprenol + UDP-N-acetyl-alpha-D-glucosamine <=> Undecaprenyl-diphospho-N-acetylmuramoyl-(N-acetylglucosamine)-L-alanyl-gamma-D-glutamyl-L-lysyl-D-alanyl-D-alanine + UDP (R05662, EC 2.4.1.227). Catalysed by UDP-N-acetylglucosamine--N-acetylmuramyl-(pentapeptide) pyrophosphoryl-undecaprenol N-acetylglucosamine transferase: RD1_3357.
* UDP-N-acetylmuramoyl-L-alanyl-D-glutamate => UDP-N-acetylmuramoyl-L-alanyl-gamma-D-glutamyl-meso-2,6-diaminopimelate. ATP + UDP-N-acetylmuramoyl-L-alanyl-D-glutamate + meso-2,6-Diaminoheptanedioate <=> ADP + Orthophosphate + UDP-N-acetylmuramoyl-L-alanyl-gamma-D-glutamyl-meso-2,6-diaminopimelate (R02788, EC 6.3.2.13). Catalysed by UDP-N-acetylmuramoyl-L-alanyl-D-glutamate--2,6-diaminopimelate ligase: murE (RD1_3365).
* UDP-N-acetylmuramoyl-L-alanyl-gamma-D-glutamyl-meso-2,6-diaminopimelate + D-Alanyl-D-alanine => UDP-N-acetylmuramoyl-L-alanyl-D-glutamyl-6-carboxy-L-lysyl-D-alanyl-D-alanine. ATP + UDP-N-acetylmuramoyl-L-alanyl-gamma-D-glutamyl-meso-2,6-diaminopimelate + D-Alanyl-D-alanine <=> ADP + Orthophosphate + UDP-N-acetylmuramoyl-L-alanyl-D-glutamyl-6-carboxy-L-lysyl-D-alanyl-D-alanine (R04617, EC 6.3.2.10). Catalysed by UDP-N-acetylmuramoyl-tripeptide--D-alanyl-D-alanine ligase: murF.
* UDP-N-acetylmuramoyl-L-alanyl-D-glutamyl-6-carboxy-L-lysyl-D-alanyl-D-alanine + di-trans,poly-cis-Undecaprenyl phosphate => Undecaprenyl-diphospho-N-acetylmuramoyl-L-alanyl-D-glutamyl-meso-2,6-diaminopimeloyl-D-alanyl-D-alanine. UDP-N-acetylmuramoyl-L-alanyl-D-glutamyl-6-carboxy-L-lysyl-D-alanyl-D-alanine + di-trans,poly-cis-Undecaprenyl phosphate <=> UMP + Undecaprenyl-diphospho-N-acetylmuramoyl-L-alanyl-D-glutamyl-meso-2,6-diaminopimeloyl-D-alanyl-D-alanine (R05630, EC 2.7.8.13). Catalysed by phospho-N-acetylmuramoyl-pentapeptide-transferase: mraY.
* Undecaprenyl-diphospho-N-acetylmuramoyl-L-alanyl-D-glutamyl-meso-2,6-diaminopimeloyl-D-alanyl-D-alanine => Undecaprenyl-diphospho-N-acetylmuramoyl-(N-acetylglucosamine)-L-alanyl-D-glutamyl-meso-2,6-diaminopimeloyl-D-alanyl-D-alanine. Undecaprenyl-diphospho-N-acetylmuramoyl-L-alanyl-D-glutamyl-meso-2,6-diaminopimeloyl-D-alanyl-D-alanine + UDP-N-acetyl-alpha-D-glucosamine <=> Undecaprenyl-diphospho-N-acetylmuramoyl-(N-acetylglucosamine)-L-alanyl-D-glutamyl-meso-2,6-diaminopimeloyl-D-alanyl-D-alanine + UDP (R05032, EC 2.4.1.227). Catalysed by UDP-N-acetylglucosamine--N-acetylmuramyl-(pentapeptide) pyrophosphoryl-undecaprenol N-acetylglucosamine transferase: RD1_3357.
* UDP-N-acetyl-3-(1-carboxyvinyl)-D-glucosamine => UDP-N-acetylmuramate. UDP-N-acetylmuramate + NADP+ <=> UDP-N-acetyl-3-(1-carboxyvinyl)-D-glucosamine + NADPH + H+ (R03192, EC 1.3.1.98). Catalysed by UDP-N-acetylmuramate dehydrogenase: murB.
* D-Alanine <=> D-Alanyl-D-alanine. ATP + 2 D-Alanine <=> ADP + Orthophosphate + D-Alanyl-D-alanine (R01150, EC 6.3.2.4). Catalysed by D-alanine-D-alanine ligase: ddlB (RD1_3351).
* trans,trans-Farnesyl diphosphate => di-trans,poly-cis-Undecaprenyl diphosphate. trans,trans-Farnesyl diphosphate + 8 Isopentenyl diphosphate <=> di-trans,poly-cis-Undecaprenyl diphosphate + 8 Diphosphate (R06447, EC 2.5.1.31). Catalysed by undecaprenyl diphosphate synthase: uppS (RD1_2587).
* di-trans,poly-cis-Undecaprenyl diphosphate => di-trans,poly-cis-Undecaprenyl phosphate. di-trans,poly-cis-Undecaprenyl diphosphate + H2O <=> di-trans,poly-cis-Undecaprenyl phosphate + Orthophosphate (R05627, EC 3.6.1.27). Catalysed by undecaprenyl-diphosphatase: uppP (RD1_0064); undecaprenyl-diphosphatase: RD1_B0015.

## Other genes on the map
* mtgA (RD1_0059): monofunctional biosynthetic peptidoglycan transglycosylase [K03814; EC 2.4.99.28]
* mrcA (RD1_2820): penicillin-binding protein 1A [K05366; EC 2.4.99.28, 3.4.16.4]
* pbpA (RD1_1206): penicillin-binding protein 2 [K05515; EC 3.4.16.4]
* RD1_3366: penicillin-binding protein, putative [K03587; EC 3.4.16.4]
* dacC (RD1_3465): D-alanyl-D-alanine carboxypeptidase [K07258; EC 3.4.16.4]
* dacB (RD1_1244): D-alanyl-D-alanine carboxypeptidase/D-alanyl-D-alanine-endopeptidase [K07259; EC 3.4.16.4, 3.4.21.-]
